Target: A2ML1
Organism: Homo sapiens
Evidence: text mining, prediction, high-throughput screens or automatic expansion of pathway diagrams; not curated as such by hand
Identifier: A8K2U0
Protein name: Alpha-2-macroglobulin-like protein 1

Text-mined or predicted regulation:
Transcription factors without a cited paper, each regulates transcription of A2ML1: BATF, BCL11A, EBF1, EP300, IRF4, NFKB1, RAD21, RXRA, SMC3, SPI1, TCF12, ZNF143 [ENCODE-distal]; CEBPA, E2F1, FOXA1, STAT1 [PAZAR, DoRothEA confidence D]; CTCF [ENCODE-distal, PAZAR, DoRothEA confidence D]; SOX11, TEAD2 [ReMap, DoRothEA confidence D]; TFAP2C [HOCOMOCO, PAZAR, DoRothEA confidence C]